Organism: Vanilla planifolia
Source: MapMan bin assignment (PLAZA 5.0)

Genes assigned to this bin (22):
HPP92_014521, HPP92_026078, HPP92_010451, HPP92_001494, HPP92_016164, HPP92_010450, HPP92_008926, HPP92_005373, HPP92_025144, HPP92_022068, HPP92_025627, HPP92_025800, HPP92_026212, HPP92_002733, HPP92_020447, HPP92_003946, HPP92_011035, HPP92_004393, HPP92_000760, HPP92_014520, HPP92_005430, HPP92_010254

MapMan bin: RNA biosynthesis > transcriptional regulation > Homeobox  transcription factor superfamily > transcription factor (BEL)
Identifier: 15.5.3.5
Parent bin: RNA biosynthesis > transcriptional regulation > Homeobox  transcription factor superfamily
